EMBL GEMs Sulfobacillus thermosulfidooxidans DSM 9293: Nucleotide Metabolism
Organism: Sulfobacillus thermosulfidooxidans DSM 9293
3 reactions and 3 genes.
The model file names no subsystems; reactions are grouped by the subsystem or pathway that their identifiers have in BiGG, VMH, KEGG or MetaCyc, so a group may be only a fragment of its pathway.

- AMP + Inorganic triphosphate <-> ADP + Diphosphate in the cytosol. Adenylate kinase (Inorganic triphosphate) (EC 2.7.4.3), encoded by WP_028962706.1.
- ATP + Ammonium + UTP -> ADP + CTP + 2 H+ + Phosphate in the cytosol. CTP synthase  NH3 (EC 6.3.4.2), encoded by WP_084660937.1.
- H+ + H2O + 5-Methylcytosine <-> Ammonium + Thymine in the cytosol. 5-Methylcytosine aminohydrolase (EC 3.5.4.1), encoded by WP_026040663.1.